MapMan bin: Coenzyme metabolism > prenylquinone biosynthesis > plastoquinone biosynthesis > homogentisate solanesyltransferase (HST)
Species: Eragrostis curvula
Database: MapMan bin assignment (PLAZA 5.0)
Identifier: 7.8.4.1
Parent bin: Coenzyme metabolism > prenylquinone biosynthesis > plastoquinone biosynthesis

Genes assigned to this bin (1):
- EJB05_11618
